# Chromatin organisation > histone chaperone activities > HIRA histone chaperone complex > component CABIN1

Organism: Durio zibethinus
Source: MapMan bin assignment (PLAZA 5.0)

Genes assigned to this bin (1):
- Duzib168G1248

Identifier: 12.2.3.3
Parent bin: Chromatin organisation > histone chaperone activities > HIRA histone chaperone complex
